IMP biosynthesis via de novo pathway in Candidatus Methylomirabilis lanthanidiphila

Class: Purine metabolism. Proteins placed by automatic annotation (unreviewed entries).

Sub-pathway: IMP from 5-formamido-1-(5-phospho-D-ribosyl)imidazole-4-carboxamide
Step 1 of 1: IMP cyclohydrolase (EC 3.5.4.10); phosphoribosylaminoimidazolecarboxamide formyltransferase (EC 2.1.2.3). Genes: purH (MELA_02062, A0A564ZLD5)
  IMP + H2O = 5-formamido-1-(5-phospho-D-ribosyl)imidazole-4-carboxamide [RHEA:18445]
  (6R)-10-formyltetrahydrofolate + 5-amino-1-(5-phospho-beta-D-ribosyl)imidazole-4-carboxamide = 5-formamido-1-(5-phospho-D-ribosyl)imidazole-4-carboxamide + (6S)-5,6,7,8-tetrahydrofolate [RHEA:22192]

Sub-pathway: N(1)-(5-phospho-D-ribosyl)glycinamide from 5-phospho-alpha-D-ribose 1-diphosphate
Step 1 of 2: amidophosphoribosyltransferase (EC 2.4.2.14). Genes: purF (MELA_00643, A0A564ZHZ2)
  5-phospho-beta-D-ribosylamine + L-glutamate + diphosphate = 5-phospho-alpha-D-ribose 1-diphosphate + L-glutamine + H2O [RHEA:14905]
Step 2 of 2: phosphoribosylamine--glycine ligase (EC 6.3.4.13). Genes: purD (MELA_02063, A0A564ZM89)
  5-phospho-beta-D-ribosylamine + glycine + ATP = N(1)-(5-phospho-beta-D-ribosyl)glycinamide + ADP + phosphate + H(+) [RHEA:17453]

Sub-pathway: N(2)-formyl-N(1)-(5-phospho-D-ribosyl)glycinamide from N(1)-(5-phospho-D-ribosyl)glycinamide (10-formyl THF route)
Step 1 of 1: phosphoribosylglycinamide formyltransferase 1 (EC 2.1.2.2). Genes: purN (MELA_02061, A0A564ZKM7)
  N(1)-(5-phospho-beta-D-ribosyl)glycinamide + (6R)-10-formyltetrahydrofolate = N(2)-formyl-N(1)-(5-phospho-beta-D-ribosyl)glycinamide + (6S)-5,6,7,8-tetrahydrofolate + H(+) [RHEA:15053]

Sub-pathway: 5-amino-1-(5-phospho-D-ribosyl)imidazole from N(2)-formyl-N(1)-(5-phospho-D-ribosyl)glycinamide
Step 1 of 2: phosphoribosylformylglycinamidine synthase (EC 6.3.5.3). Genes: purS (MELA_00815, A0A564ZGM3), purL (MELA_00817, A0A564ZH46)
  N(2)-formyl-N(1)-(5-phospho-beta-D-ribosyl)glycinamide + L-glutamine + ATP + H2O = 2-formamido-N(1)-(5-O-phospho-beta-D-ribosyl)acetamidine + L-glutamate + ADP + phosphate + H(+) [RHEA:17129]
Step 1 of 2: phosphoribosylformylglycinamidine synthase (EC 6.3.5.3); glutaminase (EC 3.5.1.2). Genes: purQ (MELA_00816, A0A564ZGL7)
  N(2)-formyl-N(1)-(5-phospho-beta-D-ribosyl)glycinamide + L-glutamine + ATP + H2O = 2-formamido-N(1)-(5-O-phospho-beta-D-ribosyl)acetamidine + L-glutamate + ADP + phosphate + H(+) [RHEA:17129]
  L-glutamine + H2O = L-glutamate + NH4(+) [RHEA:15889]
Step 2 of 2: phosphoribosylformylglycinamidine cyclo-ligase (EC 6.3.3.1). Genes: purM (MELA_01839, A0A564ZJH5)
  2-formamido-N(1)-(5-O-phospho-beta-D-ribosyl)acetamidine + ATP = 5-amino-1-(5-phospho-beta-D-ribosyl)imidazole + ADP + phosphate + H(+) [RHEA:23032]

Sub-pathway: 5-amino-1-(5-phospho-D-ribosyl)imidazole-4-carboxylate from 5-amino-1-(5-phospho-D-ribosyl)imidazole (N5-CAIR route)
Step 2 of 2: 5-(carboxyamino)imidazole ribonucleotide mutase (EC 5.4.99.18). Genes: purE (MELA_02064, A0A564ZK11)
  5-carboxyamino-1-(5-phospho-D-ribosyl)imidazole + H(+) = 5-amino-1-(5-phospho-D-ribosyl)imidazole-4-carboxylate [RHEA:13193]

Sub-pathway: 5-amino-1-(5-phospho-D-ribosyl)imidazole-4-carboxamide from 5-amino-1-(5-phospho-D-ribosyl)imidazole-4-carboxylate
Step 1 of 2: phosphoribosylaminoimidazolesuccinocarboxamide synthase (EC 6.3.2.6). Genes: purC (MELA_01497, A0A564ZIF2)
  5-amino-1-(5-phospho-D-ribosyl)imidazole-4-carboxylate + L-aspartate + ATP = (2S)-2-[5-amino-1-(5-phospho-beta-D-ribosyl)imidazole-4-carboxamido]succinate + ADP + phosphate + 2 H(+) [RHEA:22628]
Step 2 of 2: adenylosuccinate lyase (EC 4.3.2.2). Genes: MELA_00814 (A0A564ZH13)
  N(6)-(1,2-dicarboxyethyl)-AMP = fumarate + AMP [RHEA:16853]
  (2S)-2-[5-amino-1-(5-phospho-beta-D-ribosyl)imidazole-4-carboxamido]succinate = 5-amino-1-(5-phospho-beta-D-ribosyl)imidazole-4-carboxamide + fumarate [RHEA:23920]

Sub-pathway: formate from 10-formyl-5,6,7,8-tetrahydrofolate
Step 1 of 1: formyltetrahydrofolate deformylase (EC 3.5.1.10). Genes: purU (MELA_01800, A0A564ZJX1)
  (6R)-10-formyltetrahydrofolate + H2O = (6S)-5,6,7,8-tetrahydrofolate + formate + H(+) [RHEA:19833]
